Glutathione metabolism in Agromyces aureus

Class: Sulfur metabolism. Proteins placed by automatic annotation (unreviewed entries).

Member: glutathione gamma-glutamate hydrolase (EC 3.4.19.13); gamma-glutamyltransferase (EC 2.3.2.2). Genes: ATC03_18470 (A0A191WJJ4)
  an S-substituted glutathione + H2O = an S-substituted L-cysteinylglycine + L-glutamate [RHEA:59468]
  an N-terminal (5-L-glutamyl)-[peptide] + an alpha-amino acid = 5-L-glutamyl amino acid + an N-terminal L-alpha-aminoacyl-[peptide] [RHEA:23904]
  glutathione + H2O = L-cysteinylglycine + L-glutamate [RHEA:28807]
